Tetrahydrofolate interconversion in Callipepla squamata

Class: One-carbon metabolism. Proteins placed by automatic annotation (unreviewed entries).

Member: glycine hydroxymethyltransferase (EC 2.1.2.1). Genes: ASZ78_002193 (A0A226NMZ5)
  (6R)-5,10-methylene-5,6,7,8-tetrahydrofolate + glycine + H2O = (6S)-5,6,7,8-tetrahydrofolate + L-serine [RHEA:15481]
Member: methylenetetrahydrofolate reductase (NADPH) (EC 1.5.1.53); methylenetetrahydrofolate reductase [NAD(P)H] (EC 1.5.1.20). Genes: ASZ78_009934 (A0A226N9Y3)
  (6S)-5-methyl-5,6,7,8-tetrahydrofolate + NADP(+) = (6R)-5,10-methylene-5,6,7,8-tetrahydrofolate + NADPH + H(+) [RHEA:19817]
Member: methenyltetrahydrofolate cyclohydrolase (EC 3.5.4.9); formate--tetrahydrofolate ligase (EC 6.3.4.3). Genes: ASZ78_008905 (A0A226MWY0)
  (6R)-5,10-methenyltetrahydrofolate + H2O = (6R)-10-formyltetrahydrofolate + H(+) [RHEA:23700]
  (6S)-5,6,7,8-tetrahydrofolate + formate + ATP = (6R)-10-formyltetrahydrofolate + ADP + phosphate [RHEA:20221]
Other members. Genes: ASZ78_001821 (A0A226MZA3)
